A KEGG organism pathway
Organism: Baekduia alba (Prokaryotes > Bacteria > Actinomycetota > Baekduia)
Genes are placed on KEGG's reference pathway by orthology. The organism may not use every step.

Reactions:
- 5,7,8-Trihydroxy-2-(4-hydroxyphenyl)-2,3-dihydro-4H-chromen-4-one <=> (2E,4E)-2,4-Dihydroxy-4-[6-(4-hydroxyphenyl)-2,4-dioxodihydro-2H-pyran-3(4H)-ylidene]but-2-enoate (R13075). Catalysed by naringenin degradation protein FdeH: DSM104299_01997.
- Daidzin => Daidzein. Daidzin + H2O <=> Daidzein + beta-D-Glucose (R13051, EC 3.2.1.21). Catalysed by beta-glucosidase: DSM104299_03144, DSM104299_03305; beta-glucosidase: bglA (DSM104299_00563).
- Genistin => Genistein. Genistin + H2O <=> Genistein + beta-D-Glucose (R13052, EC 3.2.1.21). Catalysed by beta-glucosidase: DSM104299_03144, DSM104299_03305; beta-glucosidase: bglA.
- Isoquercitrin => Quercetin. Isoquercitrin + H2O <=> Quercetin + beta-D-Glucose (R13065, EC 3.2.1.21). Catalysed by beta-glucosidase: DSM104299_03144, DSM104299_03305; beta-glucosidase: bglA.
- Naringenin 7-O-beta-D-glucoside => Naringenin. Naringenin 7-O-beta-D-glucoside + H2O <=> Naringenin + beta-D-Glucose (R13081, EC 3.2.1.21). Catalysed by beta-glucosidase: DSM104299_03144, DSM104299_03305; beta-glucosidase: bglA.

The pathway described above: Degradation of flavonoids - Baekduia alba
KEGG pathway bala00946
Class: Metabolism > Biosynthesis of other secondary metabolites

Flavonoids are polyphenolic compounds with the C6-C3-C6 skeleton structure. Natural flavonoids, including their O-glycoside and C-glycoside forms, are synthesized as plant secondary metabolites and thus ubiquitously found in foods of plant origin. Because of the potential health benefits of dietary flavonoids, there has been much interest in characterizing the involvement of gut microbiome and identifying key metabolites and their interactions. For example, equol metabolized from soy products is known to have estrogenic activity.
